One subsystem of EMBL GEMs Rhizobacter gummiphilus NS21, a genome-scale metabolic model of Rhizobacter gummiphilus NS21: 13 reactions and 22 genes.
The model file names no subsystems; reactions are grouped by the subsystem or pathway that their identifiers have in BiGG, VMH, KEGG or MetaCyc, so a group may be only a fragment of its pathway.

1. Aspartate-semialdehyde dehydrogenase, EC 1.2.1.11
   L-Aspartate 4-semialdehyde + Nicotinamide adenine dinucleotide phosphate + Phosphate <=> 4-Phospho-L-aspartate + H+ + Nicotinamide adenine dinucleotide phosphate - reduced  (cytosol)
   Genes: WP_085750774.1

2. Aspartate kinase, EC 2.7.2.4
   L-Aspartate + ATP <=> 4-Phospho-L-aspartate + ADP  (cytosol)
   Genes: WP_085751249.1

3. L-allo-threonine dehydrogenase, EC 1.1.1.381
   L-Allo-threonine + Nicotinamide adenine dinucleotide phosphate <=> L-2-Amino-3-oxobutanoate + H+ + Nicotinamide adenine dinucleotide phosphate - reduced  (cytosol)
   Genes: WP_085749789.1 or WP_085753176.1

4. Dihydrodipicolinate synthase
   L-Aspartate 4-semialdehyde + Pyruvate => 2,3-Dihydrodipicolinate + H+ + 2 H2O  (cytosol)
   Genes: WP_085748950.1 or WP_085749078.1 or WP_085750869.1

5. Dihydrodipicolinate reductase (NADPH), EC 1.3.1.26
   2,3-Dihydrodipicolinate + H+ + Nicotinamide adenine dinucleotide phosphate - reduced => Nicotinamide adenine dinucleotide phosphate + 2,3,4,5-Tetrahydrodipicolinate  (cytosol)
   Genes: WP_085753507.1

6. Tetrahydrodipicolinate succinylase, EC 2.3.1.117
   H2O + Succinyl-CoA + 2,3,4,5-Tetrahydrodipicolinate => Coenzyme A + N-Succinyl-2-L-amino-6-oxoheptanedioate  (cytosol)
   Genes: WP_085750488.1 or WP_085750713.1 or WP_085751526.1

7. Succinyldiaminopimelate transaminase, EC 2.6.1.17
   2-Oxoglutarate + N-Succinyl-LL-2,6-diaminoheptanedioate <=> L-Glutamate + N-Succinyl-2-L-amino-6-oxoheptanedioate  (cytosol)
   Genes: WP_085750489.1 or WP_085751728.1

8. Homoserine kinase, EC 2.7.1.39
   ATP + L-Homoserine => ADP + H+ + O-Phospho-L-homoserine  (cytosol)
   Genes: WP_085752391.1

9. Threonine synthase, EC 4.2.3.1
   H2O + O-Phospho-L-homoserine => Phosphate + L-Threonine  (cytosol)
   Genes: WP_085751512.1

10. Succinyl-diaminopimelate desuccinylase, EC 3.5.1.18
   H2O + N-Succinyl-LL-2,6-diaminoheptanedioate => LL-2,6-Diaminoheptanedioate + Succinate  (cytosol)
   Genes: WP_085749374.1 or WP_085750486.1 or WP_085752661.1

11. Diaminopimelate epimerase, EC 5.1.1.7
   LL-2,6-Diaminoheptanedioate <=> Meso-2,6-Diaminoheptanedioate  (cytosol)
   Genes: WP_085749223.1

12. Diaminopimelate decarboxylase, EC 4.1.1.20
   Meso-2,6-Diaminoheptanedioate + H+ => CO2 + L-Lysine  (cytosol)
   Genes: WP_085749705.1

13. Lysine decarboxylase, EC 4.1.1.18
   H+ + L-Lysine => 1,5-Diaminopentane + CO2  (cytosol)
   Genes: WP_085750520.1 or WP_085750536.1

Genes: WP_085750774.1, WP_085751249.1, WP_085749789.1, WP_085753176.1, WP_085749705.1, WP_085749223.1, WP_085753507.1, WP_085748950.1, WP_085749078.1, WP_085750869.1, WP_085752391.1, WP_085750520.1, WP_085750536.1, WP_085749374.1, WP_085750486.1, WP_085752661.1, WP_085750489.1, WP_085751728.1, WP_085750488.1, WP_085750713.1, WP_085751526.1, WP_085751512.1

Subsystem: Threonine and Lysine Metabolism